# Nitrogen metabolism - Clostridium cadaveris
KEGG pathway ccaa00910
Organism: Clostridium cadaveris (Prokaryotes > Bacteria > Clostridia > Clostridium)
The steps and any description are KEGG's general ones. This genome's genes are matched to them by orthology.
Class: Metabolism > Energy metabolism

## Reactions
Carbamoyl phosphate => Carbamate. ATP + Carbamate <=> ADP + Carbamoyl phosphate (R01395, EC 2.7.2.2). Catalysed by carbamate kinase: arcC (KQH81_00630).
Ammonia => L-Glutamine. ATP + L-Glutamate + Ammonia <=> ADP + Orthophosphate + L-Glutamine (R00253, EC 6.3.1.2). Catalysed by glutamine synthetase: KQH81_16455.
L-Glutamate <=> Ammonia. L-Glutamate + NADP+ + H2O <=> 2-Oxoglutarate + Ammonia + NADPH + H+ (R00248, EC 1.4.1.13). Catalysed by glutamate synthase (NADPH) small chain: gltA (KQH81_14110).
L-Glutamine => L-Glutamate. 2 L-Glutamate + NADP+ <=> L-Glutamine + 2-Oxoglutarate + NADPH + H+ (R00114, EC 1.4.1.13). Catalysed by glutamate synthase (NADPH) small chain: gltA.
CO2 => HCO3-. HCO3- + H+ <=> CO2 + H2O (R10092, EC 4.2.1.1). Catalysed by carbonic anhydrase: KQH81_09300.
Hydroxylamine => Ammonia. Ammonia + NAD+ + H2O <=> Hydroxylamine + NADH + H+ (R00143, EC 1.7.99.1). Catalysed by hydroxylamine reductase: hcp (KQH81_01140).
2-Nitropropane => Nitrite. Ethylnitronate + Oxygen + Reduced FMN <=> Acetaldehyde + Nitrite + FMN + H2O (R00025, EC 1.13.12.16). Catalysed by nitronate monooxygenase: KQH81_06090.
